# Ribosome biogenesis in eukaryotes - Fulvia fulva
KEGG pathway ffu03008
Organism: Fulvia fulva (Eukaryotes > Fungi > Ascomycetes > Dothideomycetes)
The steps and any description are KEGG's general ones. This genome's genes are matched to them by orthology.
Class: Genetic Information Processing > Translation

[Genes]
- CLAFUR5_00928: Casein kinase II subunit beta-2 [K03115]
- CLAFUR5_01290: Casein kinase II subunit beta-1 [K03115]
- CLAFUR5_08131: Casein kinase II subunit alpha [K03097; EC 2.7.11.1]
- CLAFUR5_12683: U3 small nucleolar RNA-associated protein 22 [K14544]
- CLAFUR5_11677: Ribosomal RNA-processing protein 7 [K14545]
- CLAFUR5_01033: U3 small nucleolar RNA-associated protein 5 [K14546]
- CLAFUR5_00618: U3 small nucleolar RNA-associated protein 4 [K14548]
- CLAFUR5_12108: U3 small nucleolar RNA-associated protein 15 [K14549]
- CLAFUR5_03186: U3 small nucleolar RNA-associated protein 10 [K14550]
- CLAFUR5_10087: U3 small nucleolar RNA-associated protein 17 [K14552]
- CLAFUR5_09747: putative U3 small nucleolar RNA-associated protein 18 [K14553]
- CLAFUR5_10398: U3 small nucleolar RNA-associated protein 21 [K14554]
- CLAFUR5_12177: putative U3 small nucleolar RNA-associated protein 13 [K14555]
- CLAFUR5_08496: uncharacterized protein [K14556]
- CLAFUR5_13051: U3 small nucleolar RNA-associated protein 6 [K14557]
- CLAFUR5_07613: Periodic tryptophan protein 2 [K14558]
- CLAFUR5_13813: U3 small nucleolar ribonucleoprotein [K14559]
- CLAFUR5_09463: U3 small nucleolar ribonucleoprotein [K14560]
- CLAFUR5_00652: U3 small nucleolar ribonucleoprotein [K14561]
- CLAFUR5_02518: rRNA 2'-O-methyltransferase fibrillarin [K14563; EC 2.1.1.-]
- CLAFUR5_13204: Nucleolar protein 56 [K14564]
- CLAFUR5_11988: Nucleolar protein 58 [K14565]
- CLAFUR5_10217: ribonucleoprotein-associated protein [K12845]
- CLAFUR5_06856: H/ACA ribonucleoprotein complex subunit cbf5 [K11131; EC 5.4.99.-]
- CLAFUR5_00873: H/ACA ribonucleoprotein complex subunit NHP2 [K11129]
- CLAFUR5_13246: H/ACA ribonucleoprotein complex subunit GAR1 [K11128]
- CLAFUR5_07291: H/ACA ribonucleoprotein complex subunit NOP10 [K11130]
- CLAFUR5_12305: rRNA-processing protein FCF1 [K14566]
- CLAFUR5_05484: U3 small nucleolar RNA-associated protein 14 [K14567]
- CLAFUR5_04159: uncharacterized protein [K03685; EC 3.1.26.3]
- CLAFUR5_06997: Double-strand-specific pac1 ribonuclease [K03685; EC 3.1.26.3]
- CLAFUR5_09136: uncharacterized protein [K03685; EC 3.1.26.3]
- CLAFUR5_12710: Ribosomal RNA small subunit methyltransferase NEP1 [K14568; EC 2.1.1.260]
- CLAFUR5_02904: Ribosome biogenesis protein bms1 [K14569]
- CLAFUR5_07791: RNA cytidine acetyltransferase [K14521; EC 2.3.1.-]
- CLAFUR5_07849: putative RNA 3'-terminal phosphate cyclase-like protein [K11108]
- CLAFUR5_01614: Ribonucleases P/MRP protein subunit pop1 [K01164; EC 3.1.26.5]
- CLAFUR5_04885: Ribonuclease P protein subunit P29 [K03538; EC 3.1.26.5]
- CLAFUR5_11605: Ribonuclease P/MRP protein subunit POP5 [K03537; EC 3.1.26.5]
- CLAFUR5_14247: uncharacterized protein [K14526; EC 3.1.26.5]
- CLAFUR5_03325: uncharacterized protein [K14528; EC 3.1.26.5]
- CLAFUR5_08231: putative ribonuclease P protein subunit 3 [K03539; EC 3.1.26.5]
- CLAFUR5_07275: uncharacterized protein [K14532]
- CLAFUR5_00081: uncharacterized protein [K14530; EC 3.1.26.5]
- CLAFUR5_02051: uncharacterized protein [K14570; EC 3.1.-.-]
- CLAFUR5_07380: uncharacterized protein [K14570; EC 3.1.-.-]
- CLAFUR5_01569: RNA exonuclease 3 [K14570; EC 3.1.-.-]
- CLAFUR5_09940: putative oligoribonuclease [K13288; EC 3.1.-.-]
- CLAFUR5_07249: 5'-3' exoribonuclease 1 [K12618; EC 3.1.13.-]
- CLAFUR5_12007: 5'-3' exoribonuclease 2 [K12619; EC 3.1.13.-]
- CLAFUR5_08761: Nucleolar GTP-binding protein 1 [K06943]
- CLAFUR5_01981: Nucleolar GTP-binding protein 2 [K14537]
- CLAFUR5_01108: GTPase grn1 [K14538]
- CLAFUR5_01395: uncharacterized protein [K14571]
- CLAFUR5_05852: Midasin [K14572]
- CLAFUR5_00811: uncharacterized protein [K14573]
- CLAFUR5_06830: 20S-pre-rRNA D-site endonuclease nob1 [K11883]
- CLAFUR5_14337: Casein kinase I hhp1 [K14758; EC 2.7.11.1]
- CLAFUR5_12129: GTP-binding nuclear protein GSP1/Ran [K07936]
- CLAFUR5_13691: Exportin-1 [K14290]
- CLAFUR5_11162: 60S ribosomal export protein NMD3 [K07562]
- CLAFUR5_07925: mRNA export factor mex67 [K14284]
- CLAFUR5_04791: uncharacterized protein [K14285]
- CLAFUR5_03801: Eukaryotic translation initiation factor 6 [K03264]
- CLAFUR5_02457: Ribosome maturation protein SBDS [K14574]
- CLAFUR5_02830: Ribosome assembly protein 1 [K14536; EC 3.6.5.-]
- CLAFUR5_06863: Large subunit GTPase 1 [K14539; EC 3.6.1.-]
- CLAFUR5_10488: ATPase family protein [K14575]
- CLAFUR5_07652: Adenylate kinase isoenzyme 6 HBR1 [K18532; EC 2.7.4.3]
- CLAFUR5_06382: Serine/threonine-protein kinase RIO1 [K07178; EC 2.7.11.1]
- CLAFUR5_11553: Serine/threonine-protein kinase rio2 [K07179; EC 2.7.11.1]
